A KEGG organism pathway
Organism: Desmodus rotundus (common vampire bat) (Eukaryotes > Animals > Mammals > Chiroptera)
Projected from a reference pathway through KEGG orthologs, so not all of it need apply to this organism.

## Reaction sequence 1
1. L-Ornithine <=> L-Glutamate 5-semialdehyde. L-Ornithine + 2-Oxoglutarate <=> L-Glutamate 5-semialdehyde + L-Glutamate (R00667, EC 2.6.1.13). Catalysed by ornithine--oxo-acid transaminase: OAT (112300258).
2. L-Glutamate 5-semialdehyde <=> (S)-1-Pyrroline-5-carboxylate. L-Glutamate 5-semialdehyde <=> (S)-1-Pyrroline-5-carboxylate + H2O (R03314). Non-enzymatic.
3. (S)-1-Pyrroline-5-carboxylate <=> L-Proline. L-Proline + NAD+ <=> (S)-1-Pyrroline-5-carboxylate + NADH + H+ (R01248, EC 1.5.1.2). Catalysed by pyrroline-5-carboxylate reductase: PYCR1 (112298811), PYCR3 (112315684), PYCR2 (112318829). Alternatively: L-Proline + NADP+ <=> (S)-1-Pyrroline-5-carboxylate + NADPH + H+ (R01251, EC 1.5.1.2). Catalysed by pyrroline-5-carboxylate reductase: PYCR1, PYCR3, PYCR2.
4. L-Proline => (S)-1-Pyrroline-5-carboxylate. L-Proline + Quinone <=> (S)-1-Pyrroline-5-carboxylate + Hydroquinone (R01253, EC 1.5.5.2). Catalysed by proline dehydrogenase: PRODH (112301894).

## Reaction sequence 2
1. L-Arginine <=> Guanidinoacetate. L-Arginine + Glycine <=> L-Ornithine + Guanidinoacetate (R00565, EC 2.1.4.1). Catalysed by glycine amidinotransferase: GATM (112311763).
2. Guanidinoacetate => Creatine. S-Adenosyl-L-methionine + Guanidinoacetate <=> S-Adenosyl-L-homocysteine + Creatine (R01883, EC 2.1.1.2). Catalysed by guanidinoacetate N-methyltransferase: GAMT (112312443).
3. Creatine => Phosphocreatine. ATP + Creatine <=> ADP + Phosphocreatine (R01881, EC 2.7.3.2). Catalysed by creatine kinase: CKMT2 (112307516), CKB (112311328), CKMT1A (112311691); creatine kinase M-type: CKM (112312878).
4. Phosphocreatine => Creatinine. Phosphocreatine <=> Creatinine + Orthophosphate (R07420). Non-enzymatic.

## Reaction sequence 3
1. L-Glutamate => L-Glutamyl 5-phosphate. ATP + L-Glutamate <=> ADP + L-Glutamyl 5-phosphate (R00239, EC 2.7.2.11). Catalysed by delta-1-pyrroline-5-carboxylate synthetase: ALDH18A1 (112307061).
2. L-Glutamyl 5-phosphate => L-Glutamate 5-semialdehyde. L-Glutamate 5-semialdehyde + Orthophosphate + NADP+ <=> L-Glutamyl 5-phosphate + NADPH + H+ (R03313, EC 1.2.1.41). Catalysed by delta-1-pyrroline-5-carboxylate synthetase: ALDH18A1.
3. L-Glutamate 5-semialdehyde <=> (S)-1-Pyrroline-5-carboxylate. L-Glutamate 5-semialdehyde <=> (S)-1-Pyrroline-5-carboxylate + H2O (R03314). Non-enzymatic.
4. (S)-1-Pyrroline-5-carboxylate <=> L-Proline. Reaction R01251 (PYCR1, PYCR3, PYCR2), as in step 3 of reaction sequence 1.

## Reaction sequence 4
1. L-Arginine => L-Ornithine. L-Arginine + H2O <=> L-Ornithine + Urea (R00551, EC 3.5.3.1). Catalysed by arginase: ARG1 (112297366), ARG2 (112311936).
2. L-Ornithine => Putrescine. L-Ornithine <=> Putrescine + CO2 (R00670, EC 4.1.1.17). Catalysed by ornithine decarboxylase: ODC1 (112297713), 112299078.

## Reaction sequence 5 (genes listed for only part of it)
1. Putrescine => N-Acetylputrescine. Reaction R01156. No gene is listed for this step.
2. N-Acetylputrescine => N4-Acetylaminobutanal. N-Acetylputrescine + H2O + Oxygen <=> N4-Acetylaminobutanal + Ammonia + Hydrogen peroxide (R04025, EC 1.4.3.4). Catalysed by monoamine oxidase: MAOA (112322414), MAOB (112322431).
3. N4-Acetylaminobutanal => 4-Acetamidobutanoate. N4-Acetylaminobutanal + NAD+ + H2O <=> 4-Acetamidobutanoate + NADH + H+ (R05050, EC 1.2.1.3). Catalysed by aldehyde dehydrogenase (NAD+): ALDH1B1 (112304529), ALDH3A2 (112308456), ALDH16A1 (112310190), ALDH2 (112310397); aldehyde dehydrogenase family 9 member A1: ALDH9A1 (112298789); aldehyde dehydrogenase family 7 member A1: ALDH7A1 (112314805).
4. 4-Acetamidobutanoate => 4-Aminobutanoate. Reaction R01987. No gene is listed for this step.

## Reaction sequence 6 (genes listed for only part of it)
1. L-Arginine => Agmatine. L-Arginine <=> Agmatine + CO2 (R00566, EC 4.1.1.19). Catalysed by arginine decarboxylase: AZIN2 (112299516).
2. Agmatine => Putrescine. Reaction R01157. No gene is listed for this step.
3. New starting compound: S-Adenosyl-L-methionine => S-Adenosylmethioninamine. S-Adenosyl-L-methionine + H+ <=> S-Adenosylmethioninamine + CO2 (R00178, EC 4.1.1.50). Catalysed by S-adenosylmethionine decarboxylase: AMD1 (112297014), 112305707, 112307187.
4. S-Adenosylmethioninamine + Putrescine => Spermidine. S-Adenosylmethioninamine + Putrescine <=> 5'-Methylthioadenosine + Spermidine (R01920, EC 2.5.1.16). Catalysed by spermidine synthase: SRM (112299106).

## Further reactions
* L-Glutamate 5-semialdehyde => L-Glutamate. L-Glutamate 5-semialdehyde + NADP+ + H2O <=> L-Glutamate + NADPH + H+ (R13148, EC 1.2.1.88). Catalysed by 1-pyrroline-5-carboxylate dehydrogenase: 112298990, ALDH4A1 (112299151).
* L-Arginine => N(omega)-Hydroxyarginine. L-Arginine + Oxygen + NADPH + H+ <=> N(omega)-Hydroxyarginine + NADP+ + H2O (R00558, EC 1.14.13.39). Catalysed by nitric-oxide synthase, brain: NOS1 (112310614); nitric-oxide synthase, inducible: NOS2 (112308600); nitric-oxide synthase, endothelial: NOS3 (112308288).
* N(omega)-Hydroxyarginine => Nitric oxide. NADPH + 2 N(omega)-Hydroxyarginine + 2 Oxygen + H+ <=> NADP+ + 2 Nitric oxide + 2 L-Citrulline + 2 H2O (R00111, EC 1.14.13.39). Catalysed by nitric-oxide synthase, brain: NOS1; nitric-oxide synthase, inducible: NOS2; nitric-oxide synthase, endothelial: NOS3.
* 4-Guanidinobutanoate <=> 4-Aminobutanoate. 4-Guanidinobutanoate + H2O <=> 4-Aminobutanoate + Urea (R01990, EC 3.5.3.7). Catalysed by taurocyamine/4-guanidinobutanoate/3-guanidinopropanoate hydrolase: AGMAT (112299129).
* 4-Aminobutanoate => 4-Guanidinobutanoate. L-Arginine + 4-Aminobutanoate <=> L-Ornithine + 4-Guanidinobutanoate (R01989, EC 2.1.4.1). Catalysed by glycine amidinotransferase: GATM.
* 4-Aminobutanoate <=> Homocarnosine. ATP + L-Histidine + 4-Aminobutanoate <=> ADP + Orthophosphate + Homocarnosine (R01991, EC 6.3.2.11). Catalysed by carnosine synthase: CARNS1 (112317161).
* 4-Aminobutanoate => Homocarnosine. Homocarnosine + H2O <=> 4-Aminobutanoate + L-Histidine (R01992, EC 3.4.13.18, 3.4.13.20). Catalysed by beta-Ala-His dipeptidase: CNDP1 (112322841); cytosolic nonspecific dipeptidase: CNDP2 (112322720).
* Putrescine => 4-Aminobutyraldehyde. Putrescine + Oxygen + H2O <=> 4-Aminobutyraldehyde + Ammonia + Hydrogen peroxide (R01151, EC 1.4.3.22). Catalysed by diamine oxidase: AOC1 (112308354).
* 4-Aminobutyraldehyde => 4-Aminobutanoate. 4-Aminobutyraldehyde + NADP+ + H2O <=> 4-Aminobutanoate + NADPH + H+ (R01986, EC 1.2.1.3). Catalysed by aldehyde dehydrogenase (NAD+): ALDH1B1, ALDH3A2, ALDH16A1, ALDH2; aldehyde dehydrogenase family 9 member A1: ALDH9A1; aldehyde dehydrogenase family 7 member A1: ALDH7A1.
* 4-Aminobutyraldehyde => 4-Aminobutanoate. 4-Aminobutyraldehyde + NAD+ + H2O <=> 4-Aminobutanoate + NADH + H+ (R02549, EC 1.2.1.3). Catalysed by aldehyde dehydrogenase (NAD+): ALDH1B1, ALDH3A2, ALDH16A1, ALDH2; aldehyde dehydrogenase family 9 member A1: ALDH9A1; aldehyde dehydrogenase family 7 member A1: ALDH7A1.
* Putrescine => N-Acetylputrescine. Acetyl-CoA + Putrescine <=> CoA + N-Acetylputrescine (R01154, EC 2.3.1.57). Catalysed by diamine N-acetyltransferase: SAT2 (112308656), SAT1 (112313349).
* S-Adenosylmethioninamine + Spermidine => Spermine. S-Adenosylmethioninamine + Spermidine <=> 5'-Methylthioadenosine + Spermine (R02869, EC 2.5.1.22). Catalysed by spermine synthase: SMS (112313352).
* Spermine => Spermidine. Spermine + Oxygen + H2O <=> Spermidine + 3-Aminopropanal + Hydrogen peroxide (R09076, EC 1.5.3.16). Catalysed by spermine oxidase: SMOX (112303823).
* L-Glutamate 5-semialdehyde => L-Glutamate. L-Glutamate 5-semialdehyde + NAD+ + H2O <=> L-Glutamate + NADH + H+ (R00245, EC 1.2.1.88). Catalysed by 1-pyrroline-5-carboxylate dehydrogenase: 112298990, ALDH4A1.
* (S)-1-Pyrroline-5-carboxylate => L-Glutamate. (S)-1-Pyrroline-5-carboxylate + NAD+ + 2 H2O <=> L-Glutamate + NADH + H+ (R00707, EC 1.2.1.88). Catalysed by 1-pyrroline-5-carboxylate dehydrogenase: 112298990, ALDH4A1.
* L-Proline => Hydroxyproline. L-Proline + 2-Oxoglutarate + Oxygen <=> Hydroxyproline + Succinate + CO2 (R01252, EC 1.14.11.2). Catalysed by prolyl 4-hydroxylase: P4HA2 (112301612), P4HA1 (112305604), P4HA3 (112316105).
* Hydroxyproline => L-1-Pyrroline-3-hydroxy-5-carboxylate. Hydroxyproline + Quinone <=> L-1-Pyrroline-3-hydroxy-5-carboxylate + Hydroquinone (R03295, EC 1.5.5.3). Catalysed by hydroxyproline dehydrogenase: PRODH2 (112320057).
* L-1-Pyrroline-3-hydroxy-5-carboxylate => Hydroxyproline. Hydroxyproline + NAD+ <=> L-1-Pyrroline-3-hydroxy-5-carboxylate + NADH + H+ (R03291, EC 1.5.1.2). Catalysed by pyrroline-5-carboxylate reductase: PYCR1, PYCR3, PYCR2.
* L-1-Pyrroline-3-hydroxy-5-carboxylate => Hydroxyproline. Hydroxyproline + NADP+ <=> L-1-Pyrroline-3-hydroxy-5-carboxylate + NADPH + H+ (R03293, EC 1.5.1.2). Catalysed by pyrroline-5-carboxylate reductase: PYCR1, PYCR3, PYCR2.
* L-4-Hydroxyglutamate semialdehyde => L-erythro-4-Hydroxyglutamate. L-erythro-4-Hydroxyglutamate + NADH + H+ <=> L-4-Hydroxyglutamate semialdehyde + NAD+ + H2O (R05051, EC 1.2.1.88). Catalysed by 1-pyrroline-5-carboxylate dehydrogenase: 112298990, ALDH4A1.
* L-erythro-4-Hydroxyglutamate => (4R)-4-Hydroxy-2-oxoglutarate. L-erythro-4-Hydroxyglutamate + 2-Oxoglutarate <=> (4R)-4-Hydroxy-2-oxoglutarate + L-Glutamate (R05052, EC 2.6.1.1). Catalysed by aspartate aminotransferase, cytoplasmic: GOT1 (112300403), GOT1L1 (112306693); aspartate aminotransferase, mitochondrial: GOT2 (112296643).
* (4R)-4-Hydroxy-2-oxoglutarate => Glyoxylate + Pyruvate. (4R)-4-Hydroxy-2-oxoglutarate <=> Pyruvate + Glyoxylate (R00471, EC 4.1.3.16). Catalysed by 4-hydroxy-2-oxoglutarate aldolase: HOGA1 (112307109).
* L-1-Pyrroline-3-hydroxy-5-carboxylate => L-erythro-4-Hydroxyglutamate. L-1-Pyrroline-3-hydroxy-5-carboxylate + NAD+ + 2 H2O <=> L-erythro-4-Hydroxyglutamate + NADH + H+ (R04444, EC 1.2.1.88). Catalysed by 1-pyrroline-5-carboxylate dehydrogenase: 112298990, ALDH4A1.
* L-1-Pyrroline-3-hydroxy-5-carboxylate => L-erythro-4-Hydroxyglutamate. L-1-Pyrroline-3-hydroxy-5-carboxylate + NADP+ + 2 H2O <=> L-erythro-4-Hydroxyglutamate + NADPH + H+ (R04445, EC 1.2.1.88). Catalysed by 1-pyrroline-5-carboxylate dehydrogenase: 112298990, ALDH4A1.
* D-Proline => 1-Pyrroline-2-carboxylate. D-Proline + Oxygen <=> 1-Pyrroline-2-carboxylate + Hydrogen peroxide (R02894, EC 1.4.3.3). Catalysed by D-amino-acid oxidase: DAO (112310794).
* Peptide => L-Proline. Peptide + H2O <=> L-Proline + Peptide (R00135, EC 3.4.11.5). Catalysed by cytosol aminopeptidase: LAP3 (112316761).
* trans-3-Hydroxy-L-proline => 1-Pyrroline-2-carboxylate. trans-3-Hydroxy-L-proline <=> 1-Pyrroline-2-carboxylate + H2O (R04374, EC 4.2.1.77). Catalysed by trans-L-3-hydroxyproline dehydratase: L3HYPDH (112311822).

This pathway is Arginine and proline metabolism - Desmodus rotundus (common vampire bat).
KEGG pathway dro00330
Class: Metabolism > Amino acid metabolism

## Modules complete in this genome
* Polyamine biosynthesis, arginine => ornithine => putrescine (M00134)
* GABA biosynthesis, eukaryotes, putrescine => GABA (M00135)
* Creatine pathway (M00047)
* Proline biosynthesis, glutamate => proline (M00015)
* Proline degradation, proline => glutamate (M00970)
* Proline metabolism (M00972)
